L-isoleucine biosynthesis in Rickenella mellea

Class: Amino-acid biosynthesis. Proteins placed by automatic annotation (unreviewed entries).

Sub-pathway: 2-oxobutanoate from L-threonine
Step 1 of 1: threonine ammonia-lyase (EC 4.3.1.19). Genes: BD410DRAFT_742314 (A0A4Y7QEY1)
  L-threonine = 2-oxobutanoate + NH4(+) [RHEA:22108]

Sub-pathway: L-isoleucine from 2-oxobutanoate
Step 1 of 4: acetolactate synthase (EC 2.2.1.6). Genes: BD410DRAFT_766615 (A0A4Y7QCH9)
  2 pyruvate + H(+) = (2S)-2-acetolactate + CO2 [RHEA:25249]
Step 2 of 4: ketol-acid reductoisomerase (NADP(+)) (EC 1.1.1.86); ketol-acid reductoisomerase [NAD(P)(+)] (EC 1.1.1.383). Genes: BD410DRAFT_743252 (A0A4Y7QD14)
  (2R)-2,3-dihydroxy-3-methylbutanoate + NADP(+) = (2S)-2-acetolactate + NADPH + H(+) [RHEA:22068]
  (2R,3R)-2,3-dihydroxy-3-methylpentanoate + NADP(+) = (S)-2-ethyl-2-hydroxy-3-oxobutanoate + NADPH + H(+) [RHEA:13493]
Step 3 of 4: dihydroxy-acid dehydratase (EC 4.2.1.9). Genes: BD410DRAFT_787665 (A0A4Y7Q875), BD410DRAFT_784291 (A0A4Y7QGI7)
  (2R)-2,3-dihydroxy-3-methylbutanoate = 3-methyl-2-oxobutanoate + H2O [RHEA:24809]
  (2R,3R)-2,3-dihydroxy-3-methylpentanoate = (S)-3-methyl-2-oxopentanoate + H2O [RHEA:27694]

Not placed at a step:
Other members. Genes: BD410DRAFT_748279 (A0A4Y7Q6Q7), BD410DRAFT_781158 (A0A4Y7QNZ6)
